Organism: Dictyostelium discoideum

Inferred computationally, by protein orthology, from the curated human pathway; names of forms and residue numbers follow that pathway's proteins.

Steps in order:

1. The primase component of DNA polymerase:primase synthesizes a 6-10 nucleotide RNA primer at the origin
Reaction: NTP + DNA polymerase alpha:primase:DNA polymerase alpha:origin complex -> DNA polymerase epsilon + RNA primer:origin duplex:DNA polymerase alpha:primase complex
Compartment: nucleoplasm
Enzyme or catalyst: DNA polymerase alpha:primase:DNA polymerase alpha:origin complex, DNA-directed RNA polymerase activity (active unit: DNA polymerase alpha:primase) (EC 2.7.7.6)
Where:
  NTP = nucleoside 5'-triphoshate(4-)
  DNA polymerase alpha:primase:DNA polymerase alpha:origin complex = complex of DNA polymerase epsilon:origin complex, DNA polymerase alpha:primase
  DNA polymerase epsilon:origin complex = complex of ARS, DNA polymerase epsilon
  DNA polymerase epsilon = complex of POLE, POLE2, POLE3, POLE4 (DDB_G0272740)
  DNA polymerase alpha:primase = complex of POLA2, POLA1, PRIM1:PRIM2
  PRIM1:PRIM2 = complex of PRIM1 (DDB_G0285853), PRIM2
  RNA primer:origin duplex:DNA polymerase alpha:primase complex = complex of ARS, DNA polymerase alpha:primase, RNA primer
References, PMID: 6693436
Follows, from another pathway: DNA polymerase alpha:primase binds at the origin
Next: step 2

2. The polymerase component of DNA polymerase alpha:primase synthesizes a 20-nucleotide primer at the origin
Reaction: dCTP + dGTP + dATP + TTP + RNA primer:origin duplex:DNA polymerase alpha:primase complex -> RNA primer-DNA primer:origin duplex
Compartment: nucleoplasm
Enzyme or catalyst: DNA polymerase alpha:primase, DNA-directed DNA polymerase activity (EC 2.7.7.7)
Where:
  TTP = dTTP(4-)
  RNA primer-DNA primer:origin duplex = complex of RNA primer:origin duplex:DNA polymerase alpha:primase complex, DNA primer
References, PMID: 6094569
Leads on, in another pathway, to: Detection of damage during initiation of DNA synthesis in S-phase; RFC binding displaces Pol Alpha

Participating genes (8): DDB_G0272740, DDB_G0285853, polA2, pola1, pole, pole2, pole3, prim2

Name of the pathway: DNA replication initiation
Reactome R-DDI-68952; GO: DNA replication initiation (GO:0006270)

Parent pathway: Synthesis of DNA

References, PMID: 6693436, 11395402